Homologous recombination - Halorhabdus utahensis
KEGG pathway hut03440
Organism: Halorhabdus utahensis (Prokaryotes > Archaea > Methanobacteriota > Halorhabdus)
Genes are placed on KEGG's reference pathway by orthology. The organism may not use every step.
Only part of this genome's gene assignments is listed here.
Class: Genetic Information Processing > Replication and repair

## Genes
  Huta_0194: TOPRIM domain protein [K02316; EC 2.7.7.101]
  Huta_0371: DNA repair protein SbcC/Rad50 [K03546]
  Huta_0370: DNA repair protein SbcD/Mre11 [K03547]
  Huta_1443: ATP-dependent DNA helicase UvrD/PcrA/SRS2 [K03657; EC 5.6.2.4]
  Huta_0931: phosphoesterase RecJ domain protein [K07462; EC 3.1.-.-]
  Huta_2247: nucleic acid binding OB-fold tRNA/helicase-type [K07466]
  Huta_0455: DNA replication factor Dna2 [K10742; EC 5.6.2.3, 3.1.-.-]
  Huta_1714: UvrD/REP helicase [K16898; EC 5.6.2.4, 3.1.-.-]
